DNA damage response > homologous recombination repair (HR) > BRCC regulatory holo-complex
Physcomitrium patens, MapMan bin assignment (MapMan store resource 542)

Identifier: 14.3.1
Parent bin: DNA damage response > homologous recombination repair (HR)
Child terms with annotated genes: DNA damage response > homologous recombination repair (HR) > BRCC regulatory holo-complex > BRCA1-BARD1 E3 ubiquitin ligase heterodimer (1); DNA damage response > homologous recombination repair (HR) > BRCC regulatory holo-complex > BRCA1-A deubiquitination complex (5); DNA damage response > homologous recombination repair (HR) > BRCC regulatory holo-complex > component BRCC45 (1); DNA damage response > homologous recombination repair (HR) > BRCC regulatory holo-complex > component RAD51 (2)

DNA damage response > homologous recombination repair (HR) > BRCC regulatory holo-complex > BRCA1-BARD1 E3 ubiquitin ligase heterodimer (1):
- pp3c8_5410v3.1

DNA damage response > homologous recombination repair (HR) > BRCC regulatory holo-complex > BRCA1-A deubiquitination complex (5):
- pp3c6_24500v3.1
- pp3c3_16910v3.1
- pp3c27_4740v3.1
- pp3c25_2940v3.1
- pp3c6_24590v3.1

DNA damage response > homologous recombination repair (HR) > BRCC regulatory holo-complex > component BRCC45 (1):
pp3c4_9730v3.1

DNA damage response > homologous recombination repair (HR) > BRCC regulatory holo-complex > component RAD51 (2):
- pp3c11_22000v3.1
- pp3c7_7920v3.1
